RNA processing > ribonuclease activities > RNA-dependent RNase P complex
Sequoiadendron giganteum, MapMan bin assignment (PLAZA 5.0)

Identifier: 16.6.3
Parent bin: RNA processing > ribonuclease activities
Child terms with annotated genes: RNA processing > ribonuclease activities > RNA-dependent RNase P complex > component POP1 (1); RNA processing > ribonuclease activities > RNA-dependent RNase P complex > component RPP30/POP2 (2); RNA processing > ribonuclease activities > RNA-dependent RNase P complex > component RPP29/POP4 (1); RNA processing > ribonuclease activities > RNA-dependent RNase P complex > component RPP14/POP5 (1); RNA processing > ribonuclease activities > RNA-dependent RNase P complex > component RPP25/POP6 or RPP20/POP7 (4); RNA processing > ribonuclease activities > RNA-dependent RNase P complex > component RPP21 (1)

RNA processing > ribonuclease activities > RNA-dependent RNase P complex > component POP1 (1):
SEGI_18930

RNA processing > ribonuclease activities > RNA-dependent RNase P complex > component RPP30/POP2 (2):
SEGI_06158, SEGI_32841

RNA processing > ribonuclease activities > RNA-dependent RNase P complex > component RPP29/POP4 (1):
SEGI_25369

RNA processing > ribonuclease activities > RNA-dependent RNase P complex > component RPP14/POP5 (1):
SEGI_01150

RNA processing > ribonuclease activities > RNA-dependent RNase P complex > component RPP25/POP6 or RPP20/POP7 (4):
SEGI_05776, SEGI_13101, SEGI_16757, SEGI_40940

RNA processing > ribonuclease activities > RNA-dependent RNase P complex > component RPP21 (1):
SEGI_21744
